Organism: Davidia involucrata
Source: MapMan bin assignment (PLAZA 5.0)

Genes assigned to this bin (1):
- Dinv37182

MapMan bin: RNA processing > pre-mRNA splicing > U2-type-intron-specific major spliceosome > U5 small nuclear ribonucleoprotein particle (snRNP) > protein factor (SNU114/U5-116kDa)
Identifier: 16.2.1.4.2
Parent bin: RNA processing > pre-mRNA splicing > U2-type-intron-specific major spliceosome > U5 small nuclear ribonucleoprotein particle (snRNP)
